Organism: Corynebacterium deserti GIMN1.010. Proteins placed by automatic annotation (unreviewed entries).

Sub-pathway: 2-hydroxy-3-oxobutyl phosphate from D-ribulose 5-phosphate
Step 1 of 1: 3,4-dihydroxy-2-butanone-4-phosphate synthase (EC 4.1.99.12); GTP cyclohydrolase II (EC 3.5.4.25). Genes: ribBA (CDES_07965, A0A0M5IIP9)
  D-ribulose 5-phosphate = (2S)-2-hydroxy-3-oxobutyl phosphate + formate + H(+) [RHEA:18457]
  GTP + 4 H2O = 2,5-diamino-6-hydroxy-4-(5-phosphoribosylamino)-pyrimidine + formate + 2 phosphate + 3 H(+) [RHEA:23704]

Sub-pathway: 5-amino-6-(D-ribitylamino)uracil from GTP
Step 2 of 4: diaminohydroxyphosphoribosylaminopyrimidine deaminase (EC 3.5.4.26); 5-amino-6-(5-phosphoribosylamino)uracil reductase (EC 1.1.1.193). Genes: ribD (CDES_07975, A0A0M4CXJ2)
  2,5-diamino-6-hydroxy-4-(5-phosphoribosylamino)-pyrimidine + H2O + H(+) = 5-amino-6-(5-phospho-D-ribosylamino)uracil + NH4(+) [RHEA:21868]
  5-amino-6-(5-phospho-D-ribitylamino)uracil + NADP(+) = 5-amino-6-(5-phospho-D-ribosylamino)uracil + NADPH + H(+) [RHEA:17845]

Sub-pathway: riboflavin from 2-hydroxy-3-oxobutyl phosphate and 5-amino-6-(D-ribitylamino)uracil
Step 1 of 2: 6,7-dimethyl-8-ribityllumazine synthase (EC 2.5.1.78). Genes: ribH (CDES_07960, A0A0M4CM31)
  (2S)-2-hydroxy-3-oxobutyl phosphate + 5-amino-6-(D-ribitylamino)uracil = 6,7-dimethyl-8-(1-D-ribityl)lumazine + phosphate + 2 H2O + H(+) [RHEA:26152]

Pathway: riboflavin biosynthesis (cofactor biosynthesis) in Corynebacterium deserti GIMN1.010.
